Pathway: Phosphonate and phosphinate metabolism - Leptonychotes weddellii (Weddell seal)
KEGG pathway lww00440
Organism: Leptonychotes weddellii (Weddell seal) (Eukaryotes > Animals > Mammals > Carnivora)
Derived from the reference map by orthology, which does not show that the pathway is active here.
Class: Metabolism > Metabolism of other amino acids

Natural products containing carbon-phosphorous bonds, so-called C-P compounds, are derivatives of phosphonate and phosphinate with substitution of alkyl group for hydrogen of phosphorus-hydrogen bonds. C-P compounds have been found in many organisms, but only protists and bacteria, mostly Actinobacteria, have biosynthetic capacity. A common reaction in the biosynthetic pathway is C-P bond forming reaction from phosphoenolpyruvate (PEP) to phosphonopyruvate (PnPy) catalyzed by PEP phosphomutase. 2-Aminoethylphosphonate (AEP) is the most abundant C-P compound in the natural world. AEP derivatives include phosphonoprotein, phosphonoglycan, and phosphonolipid. Other known C-P compounds are bioactive substances used in medicine (antibiotics) and agriculture (herbicide) such as fosfomycin, FR-33289, rhizocticin, and bialaphos.

## Reactions
- 2-Aminoethylphosphonate => CMP-2-aminoethylphosphonate. CTP + 2-Aminoethylphosphonate <=> Diphosphate + CMP-2-aminoethylphosphonate (R04247, EC 2.7.7.14). Catalysed by ethanolamine-phosphate cytidylyltransferase: PCYT2 (102739720).
- CMP-2-aminoethylphosphonate => Diacylglyceryl-2-aminoethylphosphonate. CMP-2-aminoethylphosphonate + 1,2-Diacyl-sn-glycerol <=> CMP + Diacylglyceryl-2-aminoethylphosphonate (R04920, EC 2.7.8.1). Catalysed by ethanolaminephosphotransferase: SELENOI (102746563); choline/ethanolamine phosphotransferase: CEPT1 (102737570).
- N-Trimethyl-2-aminoethylphosphonate => CMP-N-trimethyl-2-aminoethylphosphonate. CTP + N-Trimethyl-2-aminoethylphosphonate <=> Diphosphate + CMP-N-trimethyl-2-aminoethylphosphonate (R02590, EC 2.7.7.15). Catalysed by choline-phosphate cytidylyltransferase: PCYT1A (102747203), PCYT1B (102750219).
- CMP-N-trimethyl-2-aminoethylphosphonate => Diacylglyceryl-N-trimethyl-2-aminoethylphosphonate. CMP-N-trimethyl-2-aminoethylphosphonate + 1,2-Diacyl-sn-glycerol <=> CMP + Diacylglyceryl-N-trimethyl-2-aminoethylphosphonate (R04922, EC 2.7.8.2). Catalysed by diacylglycerol cholinephosphotransferase: CHPT1 (102726572); choline/ethanolamine phosphotransferase: CEPT1.
